One subsystem of AGORA2 Parvibacter caecicola NM48 B13, a genome-scale metabolic model of Parvibacter caecicola NM48 B13, version 2.01: 13 reactions and 9 genes.
Reactions are grouped by the subsystem they have in other AGORA2 strains.

reaction | equation | compartment | EC | gene rule | PMID
1-deoxy-D-xylulose 5-phosphate synthase | Glyceraldehyde 3-phosphate + H+ + Pyruvate => CO2 + 1-deoxy-D-xylulose 5-phosphate | cytoplasm | 4.1.3.37 | Parvibacter_caecicola_NM48_B13__.RAST.CDS.1806 | -
1-deoxy-D-xylulose reductoisomerase, reversible | 1-deoxy-D-xylulose 5-phosphate + H+ + NADPH <=> 2-C-methyl-D-erythritol 4-phosphate + NADP+ | cytoplasm | 1.1.1.267 | Parvibacter_caecicola_NM48_B13__.RAST.CDS.897 | -
2-C-methyl-D-erythritol 4-phosphate cytidylyltransferase | 2-C-methyl-D-erythritol 4-phosphate + CTP + H+ => 4-(cytidine 5-diphospho)-2-C-methyl-D-erythritol + Diphosphate | cytoplasm | 2.7.7.60 | Parvibacter_caecicola_NM48_B13__.RAST.CDS.786 or Parvibacter_caecicola_NM48_B13__.RAST.CDS.965 or Parvibacter_caecicola_NM48_B13__.RAST.CDS.784 | -
4-(cytidine 5-diphospho)-2-C-methyl-D-erythritol kinase | 4-(cytidine 5-diphospho)-2-C-methyl-D-erythritol + ATP => 2-phospho-4-(cytidine 5-diphospho)-2-C-methyl-D-erythritol + ADP + H+ | cytoplasm | 2.7.1.148 | Parvibacter_caecicola_NM48_B13__.RAST.CDS.1859 | -
2-C-methyl-D-erythritol 2,4-cyclodiphosphate synthase | 2-phospho-4-(cytidine 5-diphospho)-2-C-methyl-D-erythritol => 2-C-methyl-D-erythritol 2,4-cyclodiphosphate + CMP | cytoplasm | 4.6.1.12 | Parvibacter_caecicola_NM48_B13__.RAST.CDS.966 | -
2C-methyl-D-erythritol 2,4 cyclodiphosphate dehydratase | 2-C-methyl-D-erythritol 2,4-cyclodiphosphate + NADH => 1-hydroxy-2-methyl-2-(E)-butenyl 4-diphosphate + H2O + NAD+ | cytoplasm | 1.17.7.1 | Parvibacter_caecicola_NM48_B13__.RAST.CDS.900 | -
1-hydroxy-2-methyl-2-(E)-butenyl 4-diphosphate reductase (dmpp) | 1-hydroxy-2-methyl-2-(E)-butenyl 4-diphosphate + H+ + NADH => Dimethylallyl diphosphate + H2O + NAD+ | cytoplasm | 1.17.1.2 | Parvibacter_caecicola_NM48_B13__.RAST.CDS.176 | -
4-hydroxy-3-methylbut-2-enyl diphosphate reductase (NADP), reversible | 1-hydroxy-2-methyl-2-(E)-butenyl 4-diphosphate + H+ + NADPH <=> Dimethylallyl diphosphate + H2O + NADP+ | cytoplasm | 1.17.1.2 | Parvibacter_caecicola_NM48_B13__.RAST.CDS.176 | -
1-hydroxy-2-methyl-2-(E)-butenyl 4-diphosphate reductase (ipdp) | 1-hydroxy-2-methyl-2-(E)-butenyl 4-diphosphate + H+ + NADH => H2O + Isopentenyl diphosphate + NAD+ | cytoplasm | 1.17.1.2 | Parvibacter_caecicola_NM48_B13__.RAST.CDS.176 | -
all-trans-Heptaprenyltransferase | all-trans-Heptaprenyl diphosphate + Isopentenyl diphosphate => all-trans-Octaprenyl diphosphate + Diphosphate | cytoplasm | 2.5.1.90 | - | -
trans-hexaprenyltranstransferase | all-trans-Hexaprenyl diphosphate + Isopentenyl diphosphate => all-trans-Heptaprenyl diphosphate + Diphosphate | cytoplasm | 2.5.1.30 | - | -
Hexaprenyl-pyrophosphate-synthase | Farnesyl diphosphate + 3 Isopentenyl diphosphate => all-trans-Hexaprenyl diphosphate + 3 Diphosphate | cytoplasm | 2.5.1.83 | - | -
isopentenyl-diphosphateNAD(P)+ oxidoreductase | 1-hydroxy-2-methyl-2-(E)-butenyl 4-diphosphate + H+ + NADPH => H2O + Isopentenyl diphosphate + NADP+ | cytoplasm | 1.17.1.2 | Parvibacter_caecicola_NM48_B13__.RAST.CDS.176 | -

Genes: Parvibacter_caecicola_NM48_B13__.RAST.CDS.1859, Parvibacter_caecicola_NM48_B13__.RAST.CDS.176, Parvibacter_caecicola_NM48_B13__.RAST.CDS.897, Parvibacter_caecicola_NM48_B13__.RAST.CDS.1806, Parvibacter_caecicola_NM48_B13__.RAST.CDS.900, Parvibacter_caecicola_NM48_B13__.RAST.CDS.966, Parvibacter_caecicola_NM48_B13__.RAST.CDS.786, Parvibacter_caecicola_NM48_B13__.RAST.CDS.965, Parvibacter_caecicola_NM48_B13__.RAST.CDS.784

Subsystem: Terpenoid backbone biosynthesis